Peptidoglycan biosynthesis in Desulforapulum autotrophicum HRM2

Class: Cell wall biogenesis. Proteins placed by automatic annotation (unreviewed entries).

Member: D-alanine--D-alanine ligase (EC 6.3.2.4). Genes: ddlA (HRM2_09290, C0QKH1)
  2 D-alanine + ATP = D-alanyl-D-alanine + ADP + phosphate + H(+) [RHEA:11224]
Member: UDP-N-acetylmuramate dehydrogenase (EC 1.3.1.98). Genes: murB (HRM2_12730, C0Q8P5)
  UDP-N-acetyl-alpha-D-muramate + NADP(+) = UDP-N-acetyl-3-O-(1-carboxyvinyl)-alpha-D-glucosamine + NADPH + H(+) [RHEA:12248]
Member: glutamate racemase (EC 5.1.1.3). Genes: murI (HRM2_05220, C0QHS8)
  L-glutamate = D-glutamate [RHEA:12813]
Member: UDP-N-acetylmuramoyl-L-alanine--D-glutamate ligase (EC 6.3.2.9). Genes: murD (HRM2_12690, C0Q8P1)
  UDP-N-acetyl-alpha-D-muramoyl-L-alanine + D-glutamate + ATP = UDP-N-acetyl-alpha-D-muramoyl-L-alanyl-D-glutamate + ADP + phosphate + H(+) [RHEA:16429]
Member: UDP-N-acetylmuramate--L-alanine ligase (EC 6.3.2.8). Genes: mpl (HRM2_20480, C0QCS0)
  UDP-N-acetyl-alpha-D-muramate + L-alanine + ATP = UDP-N-acetyl-alpha-D-muramoyl-L-alanine + ADP + phosphate + H(+) [RHEA:23372]
Member: UDP-N-acetylmuramoyl-L-alanyl-D-glutamate--2,6-diaminopimelate ligase (EC 6.3.2.13). Genes: murE (HRM2_12660, C0Q8N8)
  UDP-N-acetyl-alpha-D-muramoyl-L-alanyl-D-glutamate + meso-2,6-diaminopimelate + ATP = UDP-N-acetyl-alpha-D-muramoyl-L-alanyl-gamma-D-glutamyl-meso-2,6-diaminopimelate + ADP + phosphate + H(+) [RHEA:23676]
Member: peptidoglycan glycosyltransferase (EC 2.4.99.28). Genes: rodA (HRM2_35230, C0Q984), mrcB (HRM2_15360, C0QA60), HRM2_17240 (C0QB31), HRM2_45890 (C0QG66), mtgA (HRM2_25950, C0QH40), mrcA (HRM2_10830, C0QLA9)
  [GlcNAc-(1->4)-Mur2Ac(oyl-L-Ala-gamma-D-Glu-L-Lys-D-Ala-D-Ala)](n)-di-trans,octa-cis-undecaprenyl diphosphate + beta-D-GlcNAc-(1->4)-Mur2Ac(oyl-L-Ala-gamma-D-Glu-L-Lys-D-Ala-D-Ala)-di-trans,octa-cis-undecaprenyl diphosphate = [GlcNAc-(1->4)-Mur2Ac(oyl-L-Ala-gamma-D-Glu-L-Lys-D-Ala-D-Ala)](n+1)-di-trans,octa-cis-undecaprenyl diphosphate + di-trans,octa-cis-undecaprenyl diphosphate + H(+) [RHEA:23708]
Member: UDP-N-acetylmuramoyl-tripeptide--D-alanyl-D-alanine ligase (EC 6.3.2.10). Genes: murF (HRM2_12670, C0Q8N9)
  D-alanyl-D-alanine + UDP-N-acetyl-alpha-D-muramoyl-L-alanyl-gamma-D-glutamyl-meso-2,6-diaminopimelate + ATP = UDP-N-acetyl-alpha-D-muramoyl-L-alanyl-gamma-D-glutamyl-meso-2,6-diaminopimeloyl-D-alanyl-D-alanine + ADP + phosphate + H(+) [RHEA:28374]
Member: undecaprenyldiphospho-muramoylpentapeptide beta-N-acetylglucosaminyltransferase (EC 2.4.1.227). Genes: murG1 (HRM2_12710, C0Q8P3)
  di-trans,octa-cis-undecaprenyl diphospho-N-acetyl-alpha-D-muramoyl-L-alanyl-D-glutamyl-meso-2,6-diaminopimeloyl-D-alanyl-D-alanine + UDP-N-acetyl-alpha-D-glucosamine = di-trans,octa-cis-undecaprenyl diphospho-[N-acetyl-alpha-D-glucosaminyl-(1->4)]-N-acetyl-alpha-D-muramoyl-L-alanyl-D-glutamyl-meso-2,6-diaminopimeloyl-D-alanyl-D-alanine + UDP + H(+) [RHEA:31227]
Other members. Genes: HRM2_21420 (C0QDH6), mviN (HRM2_27160, C0QI72), murJ (HRM2_28810, C0QJF6), HRM2_30500 (C0QKP3)
